Pathway: Amino sugar and nucleotide sugar metabolism - Acetivibrio clariflavus
KEGG pathway ccl00520
Organism: Acetivibrio clariflavus (Prokaryotes > Bacteria > Clostridia > Acetivibrio)
Derived from the reference map by orthology, which does not show that the pathway is active here.
Class: Metabolism > Glycan biosynthesis and metabolism

## UDP-MurNAc biosynthesis, Fru-6P => UDP-MurNAc (module M00995, complete in this genome)
1. D-Fructose 6-phosphate => D-Glucosamine 6-phosphate. L-Glutamine + D-Fructose 6-phosphate <=> L-Glutamate + D-Glucosamine 6-phosphate (R00768, EC 2.6.1.16). Catalysed by glutamine---fructose-6-phosphate transaminase (isomerizing): Clocl_2979.
2. D-Glucosamine 6-phosphate <=> alpha-D-Glucosamine 1-phosphate. alpha-D-Glucosamine 1-phosphate <=> D-Glucosamine 6-phosphate (R02060, EC 5.4.2.10). Catalysed by phosphoglucosamine mutase: Clocl_2980.
3. alpha-D-Glucosamine 1-phosphate => N-Acetyl-alpha-D-glucosamine 1-phosphate. Acetyl-CoA + alpha-D-Glucosamine 1-phosphate <=> CoA + N-Acetyl-alpha-D-glucosamine 1-phosphate (R05332, EC 2.3.1.157). Catalysed by bifunctional UDP-N-acetylglucosamine pyrophosphorylase / glucosamine-1-phosphate N-acetyltransferase: Clocl_0322; glucosamine-1-phosphate N-acetyltransferase: Clocl_2922.
4. N-Acetyl-alpha-D-glucosamine 1-phosphate => UDP-N-acetyl-alpha-D-glucosamine. UTP + N-Acetyl-alpha-D-glucosamine 1-phosphate <=> Diphosphate + UDP-N-acetyl-alpha-D-glucosamine (R00416, EC 2.7.7.23). Catalysed by bifunctional UDP-N-acetylglucosamine pyrophosphorylase / glucosamine-1-phosphate N-acetyltransferase: Clocl_0322.
5. UDP-N-acetyl-alpha-D-glucosamine => UDP-N-acetyl-3-(1-carboxyvinyl)-D-glucosamine. Phosphoenolpyruvate + UDP-N-acetyl-alpha-D-glucosamine <=> UDP-N-acetyl-3-(1-carboxyvinyl)-D-glucosamine + Orthophosphate (R00660, EC 2.5.1.7). Catalysed by UDP-N-acetylglucosamine 1-carboxyvinyltransferase: Clocl_0307, Clocl_4170.
6. UDP-N-acetyl-3-(1-carboxyvinyl)-D-glucosamine => UDP-N-acetylmuramate. UDP-N-acetylmuramate + NAD+ <=> UDP-N-acetyl-3-(1-carboxyvinyl)-D-glucosamine + NADH + H+ (R03191, EC 1.3.1.98). Catalysed by UDP-N-acetylmuramate dehydrogenase: Clocl_1133. Alternatively: UDP-N-acetylmuramate + NADP+ <=> UDP-N-acetyl-3-(1-carboxyvinyl)-D-glucosamine + NADPH + H+ (R03192, EC 1.3.1.98). Catalysed by UDP-N-acetylmuramate dehydrogenase: Clocl_1133.

## UDP-Glc biosynthesis, Glc => UDP-Glc (module M00549, complete in this genome)
1. alpha-D-Glucose => alpha-D-Glucose 6-phosphate. ATP + alpha-D-Glucose <=> ADP + alpha-D-Glucose 6-phosphate (R01786, EC 2.7.1.2). Catalysed by glucokinase: Clocl_3057, Clocl_3860.
2. alpha-D-Glucose 6-phosphate <=> D-Glucose 1-phosphate. D-Glucose 1-phosphate <=> alpha-D-Glucose 6-phosphate (R00959, EC 5.4.2.2). Catalysed by phosphoglucomutase: Clocl_2234.
3. D-Glucose 1-phosphate <=> UDP-glucose. UTP + D-Glucose 1-phosphate <=> Diphosphate + UDP-glucose (R00289, EC 2.7.7.9). Catalysed by UTP--glucose-1-phosphate uridylyltransferase: Clocl_4130.

## GDP-Man biosynthesis, Fru-6P => GDP-Man (module M01000, complete in this genome)
1. D-Fructose 6-phosphate <=> D-Mannose 6-phosphate. D-Mannose 6-phosphate <=> D-Fructose 6-phosphate (R00772, EC 5.3.1.8). Catalysed by mannose-6-phosphate isomerase: Clocl_1331.
2. D-Mannose 6-phosphate <=> D-Mannose 1-phosphate (R01818, EC 5.4.2.8). Catalysed by mannose-1-phosphate guanylyltransferase / phosphomannomutase: Clocl_0585, Clocl_1424.
3. D-Mannose 1-phosphate <=> GDP-mannose. GTP + D-Mannose 1-phosphate <=> Diphosphate + GDP-mannose (R00885, EC 2.7.7.13). Catalysed by mannose-1-phosphate guanylyltransferase: Clocl_1328; mannose-1-phosphate guanylyltransferase / phosphomannomutase: Clocl_0585, Clocl_1424.

## Further reactions
* UDP-glucose => UDP-glucuronate. UDP-glucose + H2O + 2 NAD+ <=> UDP-glucuronate + 2 NADH + 2 H+ (R00286, EC 1.1.1.22). Catalysed by UDPglucose 6-dehydrogenase: Clocl_1015, Clocl_2817.
* UDP-glucose <=> UDP-alpha-D-galactose (R00291, EC 5.1.3.2). Catalysed by UDP-glucose 4-epimerase: Clocl_1229.
* D-Glucosamine 6-phosphate => D-Fructose 6-phosphate. D-Glucosamine 6-phosphate + H2O <=> D-Fructose 6-phosphate + Ammonia (R00765, EC 3.5.99.6). Catalysed by glucosamine-6-phosphate deaminase: Clocl_2920.
* UDP-N-acetyl-alpha-D-glucosamine <=> UDP-N-acetyl-D-mannosamine (R00420, EC 5.1.3.14). Catalysed by UDP-N-acetylglucosamine 2-epimerase (non-hydrolysing): Clocl_0293.
* Chitin => N-Acetyl-D-glucosamine. Chitin + H2O <=> N-Acetyl-D-glucosamine + Chitin (R01206, EC 3.2.1.14). Catalysed by chitinase: Clocl_3239.
* Chitin => Chitobiose. Chitin + H2O <=> Chitobiose + Chitin (R02334, EC 3.2.1.14). Catalysed by chitinase: Clocl_3239.
* alpha-D-Glucose 6-phosphate <=> beta-D-Fructose 6-phosphate (R02740, EC 5.3.1.9). Catalysed by glucose-6-phosphate isomerase: Clocl_1322.
* alpha-D-Glucose 6-phosphate <=> D-Fructose 6-phosphate (R13199, EC 5.3.1.9). Catalysed by glucose-6-phosphate isomerase: Clocl_1322.
* D-Glucose 1-phosphate <=> ADP-glucose. ATP + D-Glucose 1-phosphate <=> Diphosphate + ADP-glucose (R00948, EC 2.7.7.27). Catalysed by glucose-1-phosphate adenylyltransferase: Clocl_2870, Clocl_2871.
* D-Glucose 1-phosphate => dTDP-glucose. dTTP + D-Glucose 1-phosphate <=> Diphosphate + dTDP-glucose (R02328, EC 2.7.7.24). Catalysed by glucose-1-phosphate thymidylyltransferase: Clocl_2830.
* 1,4-beta-D-Xylan => D-Xylose. D-Xylose + 1,4-beta-D-Xylan <=> 1,4-beta-D-Xylan + H2O (R01433, EC 3.2.1.37). Catalysed by xylan 1,4-beta-xylosidase: Clocl_2443.
* Arabinan => L-Arabinose. Arabinan + H2O <=> Arabinan + L-Arabinose (R01762, EC 3.2.1.55). Catalysed by alpha-L-arabinofuranosidase: Clocl_2445; arabinoxylan arabinofuranohydrolase: Clocl_2437.
* D-Fructose => D-Fructose 6-phosphate. ATP + D-Fructose <=> ADP + D-Fructose 6-phosphate (R00760, EC 2.7.1.4). Catalysed by fructokinase: Clocl_1827.

## Modules complete in this genome
* UDP-Glc biosynthesis, Glc => UDP-Glc (M00549)
* UDP-GlcNAc biosynthesis, prokaryotes, Fru-6P => UDP-GlcNAc (M00909)
* UDP-MurNAc biosynthesis, Fru-6P => UDP-MurNAc (M00995)
* GDP-Man biosynthesis, Fru-6P => GDP-Man (M01000)
